Organism: Oryza barthii

Inferred computationally, by protein orthology, from the curated rice pathway; names of forms and residue numbers follow that pathway's proteins.

Steps:

Step 1: umbelliferone+dimethylallyl-PP->demethylsuberosin+diphosphate
umbelliferone + DMAPP -> demethylsuberosin + PPi
Compartment: cytosol
Catalysed by: Prenyltransferase, prenyltransferase activity (EC 2.5.1)
Where:
  DMAPP = prenyl diphosphate
  Prenyltransferase = any of OBART12G04800, OBART02G23320, OBART08G10440, OBART05G10890, OBART03G06530

Participating genes (5): OBART02G23320, OBART03G06530, OBART05G10890, OBART08G10440, OBART12G04800

Name of the pathway: Linear furanocoumarin biosynthesis
Plant Reactome R-OBA-1119353; GO: coumarin biosynthetic process (GO:0009805)

Part of: Secondary metabolism